Organism: Aquilegia oxysepala
Source: MapMan bin assignment (PLAZA 5.0)

E4 multiubiquitination enzyme (3):
Aqoxy3G00661 Aqoxy3G01362 Aqoxy3G03559

Adaptor (1):
Aqoxy5G01708

Deubiquinating protease (1):
Aqoxy5G03136

Deglycosylating peptide:N-glycanase (1):
Aqoxy1G01374

MapMan bin: Protein homeostasis > ubiquitin-proteasome system > membrane-associated protein degradation > ER-associated protein degradation (ERAD) > substrate processing
Identifier: 19.2.4.2.3
Parent bin: Protein homeostasis > ubiquitin-proteasome system > membrane-associated protein degradation > ER-associated protein degradation (ERAD)
Child terms with annotated genes: Protein homeostasis > ubiquitin-proteasome system > membrane-associated protein degradation > ER-associated protein degradation (ERAD) > substrate processing > E4 multiubiquitination enzyme (UFD2) (3); Protein homeostasis > ubiquitin-proteasome system > membrane-associated protein degradation > ER-associated protein degradation (ERAD) > substrate processing > ubiquitin-binding adaptor (UFD3) (1); Protein homeostasis > ubiquitin-proteasome system > membrane-associated protein degradation > ER-associated protein degradation (ERAD) > substrate processing > deubiquinating protease (OTU1) (1); Protein homeostasis > ubiquitin-proteasome system > membrane-associated protein degradation > ER-associated protein degradation (ERAD) > substrate processing > deglycosylating peptide:N-glycanase (PNG1) (1)
